Polyprenyl Metabolism in Granulibacter bethesdensis CGDNIH1
Subsystem of EMBL GEMs Granulibacter bethesdensis CGDNIH1, a genome-scale metabolic model of Granulibacter bethesdensis CGDNIH1. It holds 3 reactions and 2 genes.
The model file names no subsystems; reactions are grouped by the subsystem or pathway that their identifiers have in BiGG, VMH, KEGG or MetaCyc, so a group may be only a fragment of its pathway.

- Farnesyl diphosphate + 7 Isopentenyl diphosphate -> 7 Diphosphate + All trans Decaprenyl diphosphate in the cytosol. Decaprenyl synthase (EC 2.5.1.91), encoded by WP_011631643.1.
- Isopentenyl diphosphate + All trans Decaprenyl diphosphate -> Diphosphate + Undecaprenyl diphosphate in the cytosol. Undecaprenyl-diphosphate synthase, encoded by WP_011631643.1.
- 2-C-methyl-D-erythritol 2,4-cyclodiphosphate + H+ -> 1-hydroxy-2-methyl-2-(E)-butenyl 4-diphosphate + H2O in the cytosol. 2C-methyl-D-erythritol 2,4 cyclodiphosphate dehydratase, encoded by ispG.

Genes: WP_011631643.1, ispG